Peptidoglycan biosynthesis in Acinetobacter shaoyimingii

Class: Cell wall biogenesis. Proteins placed by automatic annotation (unreviewed entries).

Member: D-alanine--D-alanine ligase (EC 6.3.2.4). Genes: ddl (G8E00_00875, A0A6G8RRS6)
  2 D-alanine + ATP = D-alanyl-D-alanine + ADP + phosphate + H(+) [RHEA:11224]
Member: UDP-N-acetylmuramate dehydrogenase (EC 1.3.1.98). Genes: murB (G8E00_06975, A0A6G8RZT3)
  UDP-N-acetyl-alpha-D-muramate + NADP(+) = UDP-N-acetyl-3-O-(1-carboxyvinyl)-alpha-D-glucosamine + NADPH + H(+) [RHEA:12248]
Member: glutamate racemase (EC 5.1.1.3). Genes: murI (G8E00_01845, A0A6G8RSU6)
  L-glutamate = D-glutamate [RHEA:12813]
Member: UDP-N-acetylmuramoyl-L-alanine--D-glutamate ligase (EC 6.3.2.9). Genes: murD (G8E00_14865, A0A6G8RZ22)
  UDP-N-acetyl-alpha-D-muramoyl-L-alanine + D-glutamate + ATP = UDP-N-acetyl-alpha-D-muramoyl-L-alanyl-D-glutamate + ADP + phosphate + H(+) [RHEA:16429]
Member: UDP-N-acetylglucosamine 1-carboxyvinyltransferase (EC 2.5.1.7). Genes: murA (G8E00_03840, A0A6G8RTE3)
  phosphoenolpyruvate + UDP-N-acetyl-alpha-D-glucosamine = UDP-N-acetyl-3-O-(1-carboxyvinyl)-alpha-D-glucosamine + phosphate [RHEA:18681]
Member: UDP-N-acetylmuramate--L-alanine ligase (EC 6.3.2.8). Genes: murC (G8E00_00870, A0A6G8RS12)
  UDP-N-acetyl-alpha-D-muramate + L-alanine + ATP = UDP-N-acetyl-alpha-D-muramoyl-L-alanine + ADP + phosphate + H(+) [RHEA:23372]
Member: UDP-N-acetylmuramoyl-L-alanyl-D-glutamate--2,6-diaminopimelate ligase (EC 6.3.2.13). Genes: murE (G8E00_01540, A0A6G8RS20)
  UDP-N-acetyl-alpha-D-muramoyl-L-alanyl-D-glutamate + meso-2,6-diaminopimelate + ATP = UDP-N-acetyl-alpha-D-muramoyl-L-alanyl-gamma-D-glutamyl-meso-2,6-diaminopimelate + ADP + phosphate + H(+) [RHEA:23676]
Member: peptidoglycan glycosyltransferase (EC 2.4.99.28). Genes: ponA (G8E00_01560, A0A6G8RS35), mtgA (G8E00_04515, A0A6G8RTQ9), mrcB (G8E00_05640, A0A6G8RUA7), rodA (G8E00_10785, A0A6G8RXE7), rodA (G8E00_11430, A0A6G8RXI7), ftsW (G8E00_14860, A0A6G8RZ47)
  [GlcNAc-(1->4)-Mur2Ac(oyl-L-Ala-gamma-D-Glu-L-Lys-D-Ala-D-Ala)](n)-di-trans,octa-cis-undecaprenyl diphosphate + beta-D-GlcNAc-(1->4)-Mur2Ac(oyl-L-Ala-gamma-D-Glu-L-Lys-D-Ala-D-Ala)-di-trans,octa-cis-undecaprenyl diphosphate = [GlcNAc-(1->4)-Mur2Ac(oyl-L-Ala-gamma-D-Glu-L-Lys-D-Ala-D-Ala)](n+1)-di-trans,octa-cis-undecaprenyl diphosphate + di-trans,octa-cis-undecaprenyl diphosphate + H(+) [RHEA:23708]
Member: UDP-N-acetylmuramoyl-tripeptide--D-alanyl-D-alanine ligase (EC 6.3.2.10). Genes: murF (G8E00_01545, A0A6G8RSN7)
  D-alanyl-D-alanine + UDP-N-acetyl-alpha-D-muramoyl-L-alanyl-gamma-D-glutamyl-meso-2,6-diaminopimelate + ATP = UDP-N-acetyl-alpha-D-muramoyl-L-alanyl-gamma-D-glutamyl-meso-2,6-diaminopimeloyl-D-alanyl-D-alanine + ADP + phosphate + H(+) [RHEA:28374]
Member: phospho-N-acetylmuramoyl-pentapeptide-transferase (EC 2.7.8.13). Genes: mraY (G8E00_01550, A0A6G8RS53)
  UDP-N-acetyl-alpha-D-muramoyl-L-alanyl-gamma-D-glutamyl-meso-2,6-diaminopimeloyl-D-alanyl-D-alanine + di-trans,octa-cis-undecaprenyl phosphate = di-trans,octa-cis-undecaprenyl diphospho-N-acetyl-alpha-D-muramoyl-L-alanyl-D-glutamyl-meso-2,6-diaminopimeloyl-D-alanyl-D-alanine + UMP [RHEA:28386]
Member: undecaprenyldiphospho-muramoylpentapeptide beta-N-acetylglucosaminyltransferase (EC 2.4.1.227). Genes: murG (G8E00_00865, A0A6G8RRL1)
  di-trans,octa-cis-undecaprenyl diphospho-N-acetyl-alpha-D-muramoyl-L-alanyl-D-glutamyl-meso-2,6-diaminopimeloyl-D-alanyl-D-alanine + UDP-N-acetyl-alpha-D-glucosamine = di-trans,octa-cis-undecaprenyl diphospho-[N-acetyl-alpha-D-glucosaminyl-(1->4)]-N-acetyl-alpha-D-muramoyl-L-alanyl-D-glutamyl-meso-2,6-diaminopimeloyl-D-alanyl-D-alanine + UDP + H(+) [RHEA:31227]
Other members. Genes: murJ (G8E00_00470, A0A6G8RRX4), ftsI (G8E00_01535, A0A6G8RS48), mrdA (G8E00_05090, A0A6G8RTW2), dacC (G8E00_10570, A0A6G8RWP6), G8E00_11540 (A0A6G8RXG3), G8E00_12310 (A0A6G8RXY9), G8E00_13210 (A0A6G8RYA4)
